Organism: Homo sapiens
Evidence: text mining, prediction, high-throughput screens or automatic expansion of pathway diagrams; not curated as such by hand

Text-mined or predicted regulation:
Transcription factors without a cited paper, each regulates transcription of [this gene product]: E2F4, ETS1, FOXA1, GATA3, SOX2, STAT1, TFAP2C [PAZAR, DoRothEA confidence D]; ESR1 [JASPAR, PAZAR, DoRothEA confidence C]; GATA2 [ENCODE-proximal, PAZAR, DoRothEA confidence D]

Target: PKD2L2
Identifier: Q9NZM6
Protein name: Polycystin-2-like protein 2